Organism: Canis familiaris

Inferred computationally, by protein orthology, from the curated human pathway; names of forms and residue numbers follow that pathway's proteins.

Steps:

Step 1. PTGS2 dimer oxidises DPAn-3 to 13(R)-HDPAn-3
Equation: AH2 + O2 + DPAn-3 → A + H2O + 13(R)-HDPAn-3
Location: cytosol
Catalysed by: PTGS2 dimer [endoplasmic reticulum membrane], oxidoreductase activity, acting on single donors with incorporation of molecular oxygen, incorporation of two atoms of oxygen (EC 1.13.11)
Where:
  AH2 = hydrogen donor
  DPAn-3 = (7Z,10Z,13Z,16Z,19Z)-docosapentaenoate
  A = hydrogen acceptor
  13(R)-HDPAn-3 = (7Z,10Z,13R,14E,16Z,19Z)-13-hydroxydocosapentaenoate
  PTGS2 dimer = complex of heme b, 2 PTGS2
References, PMID: 26236990, 27704804

Participating genes (sub-pathways included) (4): ALOX12, ALOX15, ALOX5, PTGS2

Pathway: Biosynthesis of DPAn-3 SPMs
Reactome R-CFA-9025094; GO: lipoxygenase pathway (GO:0019372)

Parent pathway: Biosynthesis of DPA-derived SPMs
Sub-pathways:
- Biosynthesis of DPAn-3-derived protectins and resolvins
- Biosynthesis of DPAn-3-derived maresins
- Biosynthesis of DPAn-3-derived 13-series resolvins

References, PMID: 28602942, 28408222, 23736886, 12391014, 20708099